Pyridoxine 5'-phosphate biosynthesis in Equus caballus

Class: Cofactor biosynthesis. Proteins placed by automatic annotation (unreviewed entries).

Sub-pathway: pyridoxine 5'-phosphate from D-erythrose 4-phosphate
Step 3 of 5: phosphoserine transaminase (EC 2.6.1.52). Genes: PSAT1 (F6Q3R5), K9KAZ1
  O-phospho-L-serine + 2-oxoglutarate = 3-phosphooxypyruvate + L-glutamate [RHEA:14329]
